One subsystem of EMBL GEMs Thermodesulfatator indicus DSM 15286, a genome-scale metabolic model of Thermodesulfatator indicus DSM 15286: 3 reactions and 4 genes.
The model file names no subsystems; reactions are grouped by the subsystem or pathway that their identifiers have in BiGG, VMH, KEGG or MetaCyc, so a group may be only a fragment of its pathway.

1. Inorganic diphosphatase, EC 3.6.1.1
   H2O + Diphosphate → H+ + 2 Phosphate  (cytosol)
   Genes: WP_013906779.1 or WP_013906963.1 or WP_013907398.1

2. Inorganic triphosphatase, EC 3.6.1.25
   H2O + Inorganic triphosphate → H+ + Phosphate + Diphosphate  (cytosol)
   Genes: WP_013906779.1

3. Phosphoenolpyruvate carboxylase, EC 4.1.1.31
   CO2 + H2O + Phosphoenolpyruvate → H+ + Oxaloacetate + Phosphate  (cytosol)
   Genes: WP_013908362.1

Genes: WP_013906779.1, WP_013906963.1, WP_013907398.1, WP_013908362.1

Subsystem: Anaplerotic Reactions